Protein processing in endoplasmic reticulum - Rana temporaria (common frog)
KEGG pathway rtem04141
Organism: Rana temporaria (common frog) (Eukaryotes > Animals > Amphibians > Anura)
The steps and any description are KEGG's general ones. This genome's genes are matched to them by orthology.
Class: Genetic Information Processing > Folding, sorting and degradation

The endoplasmic reticulum (ER) is a subcellular organelle where proteins are folded with the help of lumenal chaperones. Newly synthesized peptides enter the ER via the sec61 pore and are glycosylated. Correctly folded proteins are packaged into transport vesicles that shuttle them to the Golgi complex. Misfolded proteins are retained within the ER lumen in complex with molecular chaperones. Proteins that are terminally misfolded bind to BiP and are directed toward degradation through the proteasome in a process called ER-associated degradation (ERAD). Accumulation of misfolded proteins in the ER causes ER stress and activates a signaling pathway called the unfolded protein response (UPR). In certain severe situations, however, the protective mechanisms activated by the UPR are not sufficient to restore normal ER function and cells die by apoptosis.

Interactions and regulation (reference wiring, genes placed by orthology):
Key: -> activation, -| inhibition, => induced expression, =| repressed expression, --- binding, -+- dissociation, ..> indirect effect, -/- lost interaction, ... state change.
SEC13/SEC31B/SEC31A --- SEC23B group (SEC23B, SEC23A, SEC24C, SEC24B, SEC24D, SEC24A); SAR1A/120932422 [SAR1]
PREB -> SAR1A/120932422 [SAR1]
ERO1A -> P4HB group (P4HB, PDIA4, PDIA6, ERP29, TXNDC5)
BCAP31 --- the complex of SSR1 group (SSR1, SSR3, SSR4, 120920290 [SSR2], 120942680 [SSR2]) + SEC61A1/SEC61B/SEC61G
SVIP -| UBXN4 group (UBXN4, UBXN1, UBXN2A, UBXN6, UBXN8, NSFL1C); NPLOC4
SVIP --- VCP
UBXN4 group --- VCP
NPLOC4 --- VCP; UFD1
EIF2AK3 phosphorylates EIF2S1
EIF2AK3 -> NFE2L2
EIF2S1 -> ATF4/120928311 [ATF4]/120945303 [ATF4]
ATF4/120928311 [ATF4]/120945303 [ATF4] -> DDIT3
DDIT3 -| BCL2
NFE2L2 -> DDIT3
WFS1 -| ATF6/ATF6B
ATF6/ATF6B -> DDIT3
ERN1/ERN2 -> TRAF2; XBP1
TRAF2 -> MAP3K5
MAP3K5 -> MAP2K7
MAP2K7 -> MAPK8/MAPK10
XBP1 -> DDIT3
BCL2 -| BAX/BAK1
BAX/BAK1 -> CAPN11 group (CAPN11, CAPN1, 120921949 [CAPN1], 120937867 [CAPN2], 120913392 [CAPN2])

Genes:
SEC61A1 (120945103): protein transport protein Sec61 subunit alpha [K10956]
SEC61B (120940467): protein transport protein Sec61 subunit beta [K09481]
SEC61G (120940363): protein transport protein Sec61 subunit gamma [K07342]
SEC62 (120936738): translocation protein SEC62 [K12275]
SEC63 (120937184): translocation protein SEC63 homolog [K09540]
RPN1 (120945096): dolichyl-diphosphooligosaccharide--protein glycosyltransferase subunit 1 [K12666]
RPN2 (120918768): dolichyl-diphosphooligosaccharide--protein glycosyltransferase subunit 2 isoform X1 [K12667]
120930312: dolichyl-diphosphooligosaccharide---protein glycosyltransferase subunit DAD1/OST2 [K12668]
DAD1 (120940642): dolichyl-diphosphooligosaccharide--protein glycosyltransferase subunit DAD1 [K12668]
DDOST (120924138): dolichyl-diphosphooligosaccharide--protein glycosyltransferase 48 kDa subunit [K12670]
STT3B (120940314): dolichyl-diphosphooligosaccharide--protein glycosyltransferase subunit STT3B [K07151; EC 2.4.99.18]
STT3A (120915701): dolichyl-diphosphooligosaccharide--protein glycosyltransferase subunit STT3A [K07151; EC 2.4.99.18]
MAGT1 (120921903): magnesium transporter protein 1 isoform X1 [K19478]
TUSC3 (120922416): tumor suppressor candidate 3 isoform X1 [K19478]
OSTC (120917869): oligosaccharyltransferase complex subunit OSTC [K26501]
TMEM258 (120917262): transmembrane protein 258 [K26502]
MOGS (120917150): mannosyl-oligosaccharide glucosidase [K01228; EC 3.2.1.106]
CKAP4 (120932672): cytoskeleton-associated protein 4 [K13999]
RRBP1 (120937738): ribosome-binding protein 1 isoform X1 [K14000]
HYOU1 (120915158): hypoxia up-regulated protein 1 [K09486]
HSPA5 (120914259): endoplasmic reticulum chaperone BiP [K09490; EC 5.6.1.10]
DNAJB11 (120943672): dnaJ homolog subfamily B member 11 [K09517]
DNAJC1 (120940000): dnaJ homolog subfamily C member 1 [K09521]
DNAJC3 (120926312): dnaJ homolog subfamily C member 3 [K09523]
120933617: dnaJ homolog subfamily C member 3-like isoform X1 [K09523]
DNAJC10 (120943944): dnaJ homolog subfamily C member 10 [K09530; EC 1.8.4.-]
HSP90B1 (120932108): endoplasmin [K09487]
GANAB (120917559): neutral alpha-glucosidase AB isoform X1 [K05546; EC 3.2.1.207]
PRKCSH (120933347): glucosidase 2 subunit beta [K08288]
CANX (120932528): calnexin isoform X1 [K08054]
PDIA3 (120931255): protein disulfide-isomerase A3 [K08056; EC 5.3.4.1]
CALR (120933333): calreticulin [K08057]
120944872: calreticulin-like [K08057]
MAN1A1 (120937260): mannosyl-oligosaccharide 1,2-alpha-mannosidase IA [K01230; EC 3.2.1.113]
MAN1C1 (120926862): mannosyl-oligosaccharide 1,2-alpha-mannosidase IC [K01230; EC 3.2.1.113]
MAN1A2 (120928114): mannosyl-oligosaccharide 1,2-alpha-mannosidase IB [K01230; EC 3.2.1.113]
MAN1B1 (120914028): endoplasmic reticulum mannosyl-oligosaccharide 1,2-alpha-mannosidase isoform X1 [K23741; EC 3.2.1.209]
LMAN2 (120932176): vesicular integral-membrane protein VIP36 [K10082]
LMAN1L (120931471): protein ERGIC-53-like [K10080]
LMAN1 (120927301): protein ERGIC-53 [K10080]
PREB (120935948): prolactin regulatory element-binding protein [K14003]
SAR1A (120947199): GTP-binding protein SAR1a [K07953; EC 3.6.5.-]
120932422: GTP-binding protein SAR1b-like [K07953; EC 3.6.5.-]
SEC13 (120945018): protein SEC13 homolog [K14004]
SEC31B (120947209): protein transport protein Sec31B isoform X1 [K14005]
SEC31A (120914230): protein transport protein Sec31A isoform X1 [K14005]
SEC23B (120937748): protein transport protein Sec23B [K14006]
SEC23A (120920983): protein transport protein Sec23A isoform X1 [K14006]
SEC24C (120908935): protein transport protein Sec24C isoform X1 [K14007]
SEC24B (120917812): protein transport protein Sec24B isoform X1 [K14007]
SEC24D (120918511): protein transport protein Sec24D isoform X1 [K14007]
SEC24A (120932419): LOW QUALITY PROTEIN: protein transport protein Sec24A [K14007]
UGGT2 (120926313): UDP-glucose:glycoprotein glucosyltransferase 2 isoform X1 [K11718; EC 2.4.1.-]
UGGT1 (120936396): UDP-glucose:glycoprotein glucosyltransferase 1 isoform X1 [K11718; EC 2.4.1.-]
EDEM1 (120944892): ER degradation-enhancing alpha-mannosidase-like protein 1 [K10084]
120919520: ER degradation-enhancing alpha-mannosidase-like protein 2 [K10085]
EDEM3 (120945551): ER degradation-enhancing alpha-mannosidase-like protein 3 isoform X1 [K10086]
P4HB (120918924): protein disulfide-isomerase isoform X1 [K09580; EC 5.3.4.1]
PDIA4 (120940488): protein disulfide-isomerase A4 [K09582; EC 5.3.4.1]
PDIA6 (120936337): protein disulfide-isomerase A6 isoform X1 [K09584; EC 5.3.4.1]
ERP29 (120933175): endoplasmic reticulum resident protein 29 [K09586]
TXNDC5 (120940700): thioredoxin domain-containing protein 5 [K13984; EC 5.3.4.1]
ERO1A (120921059): ERO1-like protein alpha isoform X1 [K10950; EC 1.8.4.-]
OS9 (120929451): protein OS-9 isoform X1 [K10088]
ERLEC1 (120938003): endoplasmic reticulum lectin 1 [K14008]
SSR1 (120940689): translocon-associated protein subunit alpha isoform X1 [K13249]
120920290: translocon-associated protein subunit beta [K13250]
120942680: LOW QUALITY PROTEIN: translocon-associated protein subunit beta-like [K13250]
SSR3 (120936687): translocon-associated protein subunit gamma [K13251]
SSR4 (120913227): translocon-associated protein subunit delta [K04571]
BCAP31 (120913149): B-cell receptor-associated protein 31 [K14009]
TRAM1 (120941116): translocating chain-associated membrane protein 1 [K14010]
DERL1 (120941488): derlin-1 [K11519]
DERL2 (120926612): derlin-2 isoform X1 [K13989]
DERL3 (120936600): derlin-3 isoform X1 [K13989]
UBXN4 (120944148): UBX domain-containing protein 4 [K24348]
UBXN1 (120917554): UBX domain-containing protein 1 [K24348]
UBXN2A (120936285): UBX domain-containing protein 2A [K24349]
UBXN6 (120911331): UBX domain-containing protein 6 isoform X1 [K14011]
UBXN8 (120914878): UBX domain-containing protein 8 isoform X1 [K24351]
NSFL1C (120919613): NSFL1 cofactor p47 [K14012]
SVIP (120916960): small VCP/p97-interacting protein isoform X1 [K14014]
VCP (120925562): transitional endoplasmic reticulum ATPase [K13525]
NPLOC4 (120919024): nuclear protein localization protein 4 homolog [K14015]
UFD1 (120936123): ubiquitin recognition factor in ER-associated degradation protein 1 [K14016]
HSPA8 (120915681): heat shock cognate 71 kDa protein [K03283]
120916435: heat shock cognate 71 kDa protein-like [K03283]
120913507: heat shock 70 kDa protein [K03283]
120928800: heat shock 70 kDa protein-like [K03283]
DNAJA1 (120915182): dnaJ homolog subfamily A member 1 [K09502]
DNAJA2 (120917882): dnaJ homolog subfamily A member 2 [K09503]
DNAJB1 (120933241): dnaJ homolog subfamily B member 1 [K09507]
DNAJB2 (120944190): dnaJ homolog subfamily B member 2 [K09508]
DNAJB12 (120947192): dnaJ homolog subfamily B member 12 [K09518]
DNAJC5 (120918437): dnaJ homolog subfamily C member 5 isoform X1 [K09525]
DNAJC5B (120941070): dnaJ homolog subfamily C member 5B isoform X1 [K09525]
DNAJC5G (120935964): dnaJ homolog subfamily C member 5G [K09525]
HSP90AB1 (120938091): heat shock protein HSP 90-beta [K04079]
HSP90AA1 (120920750): heat shock protein HSP 90-alpha [K04079]
120921071: heat shock protein HSP 90-alpha isoform X1 [K04079]
HSPH1 (120929179): heat shock protein 105 kDa [K09485]
BAG1 (120940560): BAG family molecular chaperone regulator 1 [K09555]
BAG2 (120936996): BAG family molecular chaperone regulator 2 [K09556]
HSPBP1 (120915323): hsp70-binding protein 1 [K09562]
120924197: alpha-crystallin A chain [K09541]
CRYAB (120915144): alpha-crystallin B chain isoform X1 [K09542]
HSPB6 (120916235): heat shock protein beta-6 [K09542]
YOD1 (120927095): ubiquitin thioesterase OTU1 [K13719; EC 3.1.2.-]
PLAA (120944891): phospholipase A-2-activating protein [K14018]
RAD23B (120945185): UV excision repair protein RAD23 homolog B isoform X1 [K10839]
UBQLN4 (120920224): ubiquilin-4 [K04523]
UBQLN1 (120942595): ubiquilin-1 isoform X1 [K04523]
NGLY1 (120940265): peptide-N(4)-(N-acetyl-beta- glucosaminyl)asparagine amidase isoform X1 [K01456; EC 3.5.1.52]
ATXN3 (120921147): ataxin-3 [K11863; EC 3.4.22.-]
UBE4B (120915695): ubiquitin conjugation factor E4 B isoform X1 [K10597; EC 2.3.2.27]
EIF2AK3 (120924480): eukaryotic translation initiation factor 2-alpha kinase 3 isoform X1 [K08860; EC 2.7.11.1]
EIF2S1 (120921192): eukaryotic translation initiation factor 2 subunit 1 [K03237]
NFE2L2 (120943971): nuclear factor erythroid 2-related factor 2 [K05638]
120928311: cyclic AMP-dependent transcription factor ATF-4 [K04374]
ATF4 (120945302): cyclic AMP-dependent transcription factor ATF-4 [K04374]
120945303: cyclic AMP-dependent transcription factor ATF-4 [K04374]
DDIT3 (120929463): DNA damage-inducible transcript 3 protein [K04452]
BCL2 (120940635): apoptosis regulator Bcl-2 [K02161]
ATF6 (120945523): cyclic AMP-dependent transcription factor ATF-6 alpha isoform X1 [K09054]
ATF6B (120913240): cyclic AMP-dependent transcription factor ATF-6 beta isoform X1 [K09049]
WFS1 (120924432): wolframin isoform X1 [K14020]
MBTPS1 (120917646): membrane-bound transcription factor site-1 protease [K08653; EC 3.4.21.112]
MBTPS2 (120927517): membrane-bound transcription factor site-2 protease [K07765; EC 3.4.24.85]
XBP1 (120932778): X-box-binding protein 1 [K09027]
ERN1 (120919295): serine/threonine-protein kinase/endoribonuclease IRE1 [K08852; EC 2.7.11.1, 3.1.26.-]
ERN2 (120943312): serine/threonine-protein kinase/endoribonuclease IRE2 [K08852; EC 2.7.11.1, 3.1.26.-]
TRAF2 (120914048): TNF receptor-associated factor 2 isoform X1 [K03173; EC 2.3.2.27]
MAP3K5 (120937349): mitogen-activated protein kinase kinase kinase 5 [K04426; EC 2.7.11.25]
MAP2K7 (120933221): dual specificity mitogen-activated protein kinase kinase 7 isoform X1 [K04431; EC 2.7.12.2]
MAPK8 (120909277): mitogen-activated protein kinase 8 isoform X1 [K04440; EC 2.7.11.24]
MAPK10 (120915815): mitogen-activated protein kinase 10 isoform X1 [K04440; EC 2.7.11.24]
BAX (120916527): apoptosis regulator BAX [K02159]
BAK1 (120927258): bcl-2 homologous antagonist/killer [K14021]
CAPN11 (120938079): calpain-11 isoform X1 [K01367; EC 3.4.22.52]
120921949: calpain-1 catalytic subunit-like [K01367; EC 3.4.22.52]
CAPN1 (120917378): calpain-1 catalytic subunit [K01367; EC 3.4.22.52]
120937867: calpain-2 catalytic subunit-like [K03853; EC 3.4.22.53]
120913392: calpain-2 catalytic subunit-like [K03853; EC 3.4.22.53]
MARCHF6 (120939554): E3 ubiquitin-protein ligase MARCHF6 isoform X1 [K10661; EC 2.3.2.27]
UBE2J1 (120937112): ubiquitin-conjugating enzyme E2 J1 [K10578; EC 2.3.2.23]
UBE2J2 (120915386): ubiquitin-conjugating enzyme E2 J2 [K04554; EC 2.3.2.23]
UBE2G1 (120926603): ubiquitin-conjugating enzyme E2 G1 [K10575; EC 2.3.2.23]
120933486: ubiquitin-conjugating enzyme E2 G1-like [K10575; EC 2.3.2.23]
UBE2G2 (120943846): ubiquitin-conjugating enzyme E2 G2 [K04555; EC 2.3.2.23]
SYVN1 (120917325): E3 ubiquitin-protein ligase synoviolin isoform X1 [K10601; EC 2.3.2.27]
RNF5 (120913232): E3 ubiquitin-protein ligase RNF5 [K10666; EC 2.3.2.27]
RNF185 (120937042): E3 ubiquitin-protein ligase RNF185 isoform X1 [K10666; EC 2.3.2.27]
SELENOS (120931141): selenoprotein S [K14025]
SEL1L (120920600): protein sel-1 homolog 1 isoform X1 [K14026]
HERPUD1 (120917700): homocysteine-responsive endoplasmic reticulum-resident ubiquitin-like domain member 1 protein [K14027]
AMFR (120917680): E3 ubiquitin-protein ligase AMFR [K10636; EC 2.3.2.36]
STUB1 (120943166): E3 ubiquitin-protein ligase CHIP isoform X1 [K09561; EC 2.3.2.27]
120909052: ubiquitin-conjugating enzyme E2 D2-like [K06689; EC 2.3.2.23]
UBE2D3 (120918353): ubiquitin-conjugating enzyme E2 D3 isoform X1 [K06689; EC 2.3.2.23]
UBE2D1 (120947091): ubiquitin-conjugating enzyme E2 D1 [K06689; EC 2.3.2.23]
UBE2D4 (120933070): ubiquitin-conjugating enzyme E2 D4 [K06689; EC 2.3.2.23]
RBX1 (120945492): E3 ubiquitin-protein ligase RBX1 [K03868; EC 2.3.2.32]
CUL1 (120940358): cullin-1 isoform X1 [K03347]
SKP1 (120932428): S-phase kinase-associated protein 1 [K03094]
120915646: F-box only protein 2-like [K10099]
120943004: F-box only protein 6-like [K10100]
120915508: F-box only protein 6-like isoform X1 [K10100]
120915509: F-box only protein 6-like [K10100]
120915645: F-box only protein 6-like [K10100]

Compounds on the reference map, across all species:
Calcium cation; (Glc)3 (GlcNAc)2 (Man)9 (Asn)1; (Glc)1 (GlcNAc)2 (Man)9 (Asn)1; (GlcNAc)2 (Man)9 (Asn)1; (GlcNAc)2 (Man)5 (Asn)1; (GlcNAc)2 (Man)8 (Asn)1

Related pathways:
N-Glycan biosynthesis; Proteasome; Protein export; Apoptosis
